Pyridoxal 5'-phosphate biosynthesis in Actinomadura soli

Class: Cofactor biosynthesis. Proteins placed by automatic annotation (unreviewed entries).

Member: pyridoxal 5'-phosphate synthase (glutamine hydrolyzing) (EC 4.3.3.6). Genes: pdxS (ETD83_33735, A0A5C4J3A7)
  aldehydo-D-ribose 5-phosphate + D-glyceraldehyde 3-phosphate + L-glutamine = pyridoxal 5'-phosphate + L-glutamate + phosphate + 3 H2O + H(+) [RHEA:31507]
Member: pyridoxal 5'-phosphate synthase (glutamine hydrolyzing) (EC 4.3.3.6); glutaminase (EC 3.5.1.2). Genes: pdxT (ETD83_33745, A0A5C4J3L5)
  aldehydo-D-ribose 5-phosphate + D-glyceraldehyde 3-phosphate + L-glutamine = pyridoxal 5'-phosphate + L-glutamate + phosphate + 3 H2O + H(+) [RHEA:31507]
  L-glutamine + H2O = L-glutamate + NH4(+) [RHEA:15889]
